Protoporphyrin-IX biosynthesis in Deinococcus hopiensis KR-140

Class: Porphyrin-containing compound metabolism. Proteins placed by automatic annotation (unreviewed entries).

Sub-pathway: 5-aminolevulinate from L-glutamyl-tRNA(Glu)
Step 1 of 2: glutamyl-tRNA reductase (EC 1.2.1.70). Genes: hemA (SAMN00790413_02924, A0A1W1VRC1)
  (S)-4-amino-5-oxopentanoate + tRNA(Glu) + NADP(+) = L-glutamyl-tRNA(Glu) + NADPH + H(+) [RHEA:12344]
Step 2 of 2: glutamate-1-semialdehyde 2,1-aminomutase (EC 5.4.3.8). Genes: hemL (SAMN00790413_00618, A0A1W1V9G8)
  (S)-4-amino-5-oxopentanoate = 5-aminolevulinate [RHEA:14265]

Sub-pathway: coproporphyrinogen-III from 5-aminolevulinate
Step 1 of 4: porphobilinogen synthase (EC 4.2.1.24). Genes: SAMN00790413_01739 (A0A1W1VHG3)
  2 5-aminolevulinate = porphobilinogen + 2 H2O + H(+) [RHEA:24064]
